L-histidine biosynthesis in Idiomarina ramblicola

Class: Amino-acid biosynthesis. Proteins placed by automatic annotation (unreviewed entries).

Sub-pathway: L-histidine from 5-phospho-alpha-D-ribose 1-diphosphate
Step 1 of 9: ATP phosphoribosyltransferase (EC 2.4.2.17). Genes: hisG (CWI78_03265, A0A432Z6K0)
  1-(5-phospho-beta-D-ribosyl)-ATP + diphosphate = 5-phospho-alpha-D-ribose 1-diphosphate + ATP [RHEA:18473]
Step 3 of 9: phosphoribosyl-AMP cyclohydrolase (EC 3.5.4.19); phosphoribosyl-ATP diphosphatase (EC 3.6.1.31). Genes: hisI (CWI78_03300, A0A432Z6F4)
  1-(5-phospho-beta-D-ribosyl)-5'-AMP + H2O = 1-(5-phospho-beta-D-ribosyl)-5-[(5-phospho-beta-D-ribosylamino)methylideneamino]imidazole-4-carboxamide [RHEA:20049]
  1-(5-phospho-beta-D-ribosyl)-ATP + H2O = 1-(5-phospho-beta-D-ribosyl)-5'-AMP + diphosphate + H(+) [RHEA:22828]
Step 4 of 9: 1-(5-phosphoribosyl)-5-[(5-phosphoribosylamino)methylideneamino]imidazole-4-carboxamide isomerase (EC 5.3.1.16). Genes: hisA (CWI78_03290, A0A432Z6B9)
  1-(5-phospho-beta-D-ribosyl)-5-[(5-phospho-beta-D-ribosylamino)methylideneamino]imidazole-4-carboxamide = 5-[(5-phospho-1-deoxy-D-ribulos-1-ylimino)methylamino]-1-(5-phospho-beta-D-ribosyl)imidazole-4-carboxamide [RHEA:15469]
Step 5 of 9: imidazole glycerol-phosphate synthase (EC 4.3.2.10). Genes: hisF (CWI78_03295, A0A432Z6M0)
  5-[(5-phospho-1-deoxy-D-ribulos-1-ylimino)methylamino]-1-(5-phospho-beta-D-ribosyl)imidazole-4-carboxamide + L-glutamine = D-erythro-1-(imidazol-4-yl)glycerol 3-phosphate + 5-amino-1-(5-phospho-beta-D-ribosyl)imidazole-4-carboxamide + L-glutamate + H(+) [RHEA:24793]
Step 5 of 9: imidazole glycerol-phosphate synthase (EC 4.3.2.10); glutaminase (EC 3.5.1.2). Genes: hisH (CWI78_03285, A0A432Z6F0)
  5-[(5-phospho-1-deoxy-D-ribulos-1-ylimino)methylamino]-1-(5-phospho-beta-D-ribosyl)imidazole-4-carboxamide + L-glutamine = D-erythro-1-(imidazol-4-yl)glycerol 3-phosphate + 5-amino-1-(5-phospho-beta-D-ribosyl)imidazole-4-carboxamide + L-glutamate + H(+) [RHEA:24793]
  L-glutamine + H2O = L-glutamate + NH4(+) [RHEA:15889]
Step 6 of 9: imidazoleglycerol-phosphate dehydratase (EC 4.2.1.19); histidinol-phosphatase (EC 3.1.3.15). Genes: hisB (CWI78_03280, A0A432Z6F6)
  D-erythro-1-(imidazol-4-yl)glycerol 3-phosphate = 3-(imidazol-4-yl)-2-oxopropyl phosphate + H2O [RHEA:11040]
  L-histidinol phosphate + H2O = L-histidinol + phosphate [RHEA:14465]
Step 7 of 9: histidinol-phosphate transaminase (EC 2.6.1.9). Genes: hisC (CWI78_01045, A0A432Z5A0), hisC (CWI78_03275, A0A432Z6J5)
  L-histidinol phosphate + 2-oxoglutarate = 3-(imidazol-4-yl)-2-oxopropyl phosphate + L-glutamate [RHEA:23744]
Step 9 of 9: histidinol dehydrogenase (EC 1.1.1.23). Genes: hisD (CWI78_03270, A0A432Z6D7)
  L-histidinol + 2 NAD(+) + H2O = L-histidine + 2 NADH + 3 H(+) [RHEA:20641]
